A KEGG organism pathway
Organism: Octadecabacter arcticus (Prokaryotes > Bacteria > Alphaproteobacteria > Octadecabacter)
Genes are placed on KEGG's reference pathway by orthology. The organism may not use every step.

[Reactions]
- sn-Glycerol 3-phosphate => 1-Acyl-sn-glycerol 3-phosphate. sn-Glycerol 3-phosphate + Acyl-CoA <=> 1-Acyl-sn-glycerol 3-phosphate + CoA (R00851, EC 2.3.1.15). Catalysed by glycerol-3-phosphate O-acyltransferase: OA238_c04420.
- 1-Acyl-sn-glycerol 3-phosphate => Phosphatidate. Phosphatidate + CoA <=> 1-Acyl-sn-glycerol 3-phosphate + Acyl-CoA (R02241, EC 2.3.1.51). Catalysed by 1-acyl-sn-glycerol-3-phosphate acyltransferase: OA238_c13200, OA238_c19760, OA238_c37310.
- Glycerol => sn-Glycerol 3-phosphate. ATP + Glycerol <=> ADP + sn-Glycerol 3-phosphate (R00847, EC 2.7.1.30). Catalysed by glycerol kinase: glpK (OA238_c00420).
- Acyl phosphate + sn-Glycerol 3-phosphate => 1-Acyl-sn-glycerol 3-phosphate. Acyl phosphate + sn-Glycerol 3-phosphate <=> 1-Acyl-sn-glycerol 3-phosphate + Orthophosphate (R12241, EC 2.3.1.275). Catalysed by acyl phosphate:glycerol-3-phosphate acyltransferase: OA238_c37560.
- 1,2-Diacyl-sn-glycerol => Phosphatidate. ATP + 1,2-Diacyl-sn-glycerol <=> ADP + Phosphatidate (R02240, EC 2.7.1.107). Catalysed by diacylglycerol kinase (ATP): OA238_c33540.
- Digalactosyl-diacylglycerol => 1,2-Diacyl-3-beta-D-galactosyl-sn-glycerol. Digalactosyl-diacylglycerol + H2O <=> 1,2-Diacyl-3-beta-D-galactosyl-sn-glycerol + D-Galactose (R04470, EC 3.2.1.22). Catalysed by alpha-galactosidase: rafA (OA238_c35990).
- D-Glyceraldehyde <=> D-Glycerate. D-Glyceraldehyde + NAD+ + H2O <=> D-Glycerate + NADH + H+ (R01752, EC 1.2.1.3). Catalysed by aldehyde dehydrogenase (NAD+): OA238_c31390, OA238_c34210, OA238_c35010, OA238_c44970, OA238_c47800.
- D-Glycerate => 2-Phospho-D-glycerate. D-Glycerate + ATP <=> 2-Phospho-D-glycerate + ADP (R08572, EC 2.7.1.165). Catalysed by glycerate 2-kinase: OA238_160p1060, OA238_c30810.
- Acyl-[acyl-carrier protein] => Acyl phosphate. Acyl-[acyl-carrier protein] + Orthophosphate <=> Acyl phosphate + Acyl-carrier protein (R12240, EC 2.3.1.274). Catalysed by phosphate acyltransferase: plsX (OA238_c22810).

[Compounds on the reference map, across all species]
UDP-glucose; Acyl-CoA; sn-Glycerol 3-phosphate; D-Glucose 1-phosphate; Glycerone phosphate; Glycerol; Fatty acid; Acyl-[acyl-carrier protein]; Glycerone; 3-Phospho-D-glycerate; D-Glycerate; Phosphatidate; Triacylglycerol; D-Glyceraldehyde; 2-Phospho-D-glycerate; 1,2-Diacyl-sn-glycerol; 1-Acyl-sn-glycerol 3-phosphate; 3-Hydroxypropanal; 1-Acylglycerol; Acyl phosphate; Propane-1,3-diol; 1,2-Diacyl-3-beta-D-galactosyl-sn-glycerol; 3-D-Glucosyl-1,2-diacylglycerol; 2-Acyl-3-O-(beta-D-galactosyl)-sn-glycerol; 1,2-Diacyl-3-[3-(alpha-D-N-acetylneuraminyl)-beta-D-galactosyl]-sn-glycerol; 3-beta-D-Galactosyl-sn-glycerol; Digalactosyl-diacylglycerol; Acyl1-monogalactosyl-diacylglycerol; Diglucosyldiacylglycerol; Glycerophosphoglycoglycerolipid; Lipoteichoic acid; 1,2-Diacyl-3-alpha-D-glucosyl-sn-glycerol; alpha-Kojibiosyldiacylglycerol; UDP-6-sulfoquinovose; Sulfoquinovosyldiacylglycerol; Glycerophosphoglycoglycerolipid; Lipoteichoic acid; 1,2-Diacyl-3-O-[beta-D-galactosyl-(1->6)-beta-D-galactosyl]-sn-glycerol

This pathway is Glycerolipid metabolism - Octadecabacter arcticus.
KEGG pathway oar00561
Class: Metabolism > Lipid metabolism

[Related pathways]
- Glycolysis / Gluconeogenesis; Fatty acid degradation; Glycerophospholipid metabolism
